L-proline degradation into L-glutamate in Lentibacter algarum

Class: Amino-acid degradation. Proteins placed by automatic annotation (unreviewed entries).

Sub-pathway: L-glutamate from L-proline
Step 2 of 2: L-glutamate gamma-semialdehyde dehydrogenase (EC 1.2.1.88); proline dehydrogenase (EC 1.5.5.2). Genes: SAMN05444486_10360 (A0A1H3LQ54)
  L-glutamate 5-semialdehyde + NAD(+) + H2O = L-glutamate + NADH + 2 H(+) [RHEA:30235]
  L-proline + a quinone = (S)-1-pyrroline-5-carboxylate + a quinol + H(+) [RHEA:23784]
